Organism: Desulfosarcina ovata subsp. ovata. Proteins placed by automatic annotation (unreviewed entries).

Member: demethylmenaquinone methyltransferase (EC 2.1.1.163). Genes: menG_2 (DSCOOX_31450, A0A5K8ABH5), ubiE (DSCOOX_36290, A0A5K8AD44)
  a 2-demethylmenaquinol + S-adenosyl-L-methionine = a menaquinol + S-adenosyl-L-homocysteine + H(+) [RHEA:42640]
Other members. Genes: ubiG (DSCOOX_36280, A0A5K8AD75)

Pathway: ubiquinone biosynthesis (cofactor biosynthesis) in Desulfosarcina ovata subsp. ovata.
